# Glycosphingolipid biosynthesis - lacto and neolacto series - Styela clava (leathery sea squirt)
KEGG pathway sclv00601
Organism: Styela clava (leathery sea squirt) (Eukaryotes > Animals > other Chordates > Tunicates)
The steps and any description are KEGG's general ones. This genome's genes are matched to them by orthology.
Class: Metabolism > Glycan biosynthesis and metabolism

Glycosphingolipid biosynthesis, lacto-series, LacCer => Lc4Cer (module M00070, complete in this genome)
1) Lactosylceramide => Lc3Cer. UDP-N-acetyl-D-glucosamine + Lactosylceramide <=> UDP + Lc3Cer (R05971, EC 2.4.1.206). Catalysed by beta-1,3-N-acetylglucosaminyltransferase 5: 120341604.
2) Lc3Cer => Lc4Cer. UDP-D-galactose + Lc3Cer <=> UDP + Lc4Cer (R06006, EC 2.4.1.86). Catalysed by beta-1,3-galactosyltransferase 5: 120332597; beta-1,3-galactosyltransferase 1: 120331205, 120347342; beta-1,3-galactosyltransferase 2: 120328184.

Further reactions
Lc3Cer => Paragloboside. UDP-D-galactose + Lc3Cer <=> UDP + Paragloboside (R05977, EC 2.4.1.-). Catalysed by beta-1,4-galactosyltransferase 1: 120330046, 120330214, 120340941, 120341050, 120343172; beta-1,4-galactosyltransferase 2: 120329201, 120329647, 120330942, 120330957, 120331029, 120331072, 120331073, 120333694, 120341047, 120342054, 120342359, 120342426, 120343041, 120343171, 120343369.
3'-isoLM1 => Fuc-3'-isoLM1. GDP-L-fucose + 3'-isoLM1 <=> GDP + Fuc-3'-isoLM1 (R06165, EC 2.4.1.65). Catalysed by galactoside 3(4)-fucosyltransferase 3: 120328347, 120333053, 120333431, 120342992, 120343163.
Lc4Cer => Fuc-Lc4Cer. GDP-L-fucose + Lc4Cer <=> GDP + Fuc-Lc4Cer (R06155, EC 2.4.1.65). Catalysed by galactoside 3(4)-fucosyltransferase 3: 120328347, 120333053, 120333431, 120342992, 120343163.
IV2Fuc-Lc4Cer => IV2Fuc,III4Fuc-Lc4Cer. GDP-L-fucose + IV2Fuc-Lc4Cer <=> GDP + IV2Fuc,III4Fuc-Lc4Cer (R06163, EC 2.4.1.65). Catalysed by galactoside 3(4)-fucosyltransferase 3: 120328347, 120333053, 120333431, 120342992, 120343163.
Type IA glycolipid => ALeb glycolipid. GDP-L-fucose + Type IA glycolipid <=> GDP + ALeb glycolipid (R06162, EC 2.4.1.65). Catalysed by galactoside 3(4)-fucosyltransferase 3: 120328347, 120333053, 120333431, 120342992, 120343163.
Type IB glycolipid => BLeb glycolipid. GDP-L-fucose + Type IB glycolipid <=> GDP + BLeb glycolipid (R06164, EC 2.4.1.65). Catalysed by galactoside 3(4)-fucosyltransferase 3: 120328347, 120333053, 120333431, 120342992, 120343163.
nLc5Cer => nLc6Cer. UDP-D-galactose + nLc5Cer <=> UDP + nLc6Cer (R06033, EC 2.4.1.-). Catalysed by beta-1,4-galactosyltransferase 1: 120330046, 120330214, 120340941, 120341050, 120343172.
VI2Fuc-nLc6 => (Gal)3 (Glc)1 (GlcNAc)2 (LFuc)2 (Cer)1. GDP-L-fucose + VI2Fuc-nLc6 <=> GDP + G00081 (R06076, EC 2.4.1.65). Catalysed by galactoside 3(4)-fucosyltransferase 3: 120328347, 120333053, 120333431, 120342992, 120343163.
(Gal)3 (Glc)1 (GlcNAc)2 (LFuc)2 (Cer)1 => Trifucosyl Lewis y. GDP-L-fucose + G00081 <=> GDP + Trifucosyl Lewis y (R06227, EC 2.4.1.65). Catalysed by galactoside 3(4)-fucosyltransferase 3: 120328347, 120333053, 120333431, 120342992, 120343163.
nLc6Cer => V3Fuc-nLc6Cer. GDP-L-fucose + nLc6Cer <=> GDP + V3Fuc-nLc6Cer (R06038, EC 2.4.1.65). Catalysed by galactoside 3(4)-fucosyltransferase 3: 120328347, 120333053, 120333431, 120342992, 120343163.
V3Fuc-nLc6Cer => V3Fuc,III3Fuc-nLc6Cer. GDP-L-fucose + V3Fuc-nLc6Cer <=> GDP + V3Fuc,III3Fuc-nLc6Cer (R06221, EC 2.4.1.65). Catalysed by galactoside 3(4)-fucosyltransferase 3: 120328347, 120333053, 120333431, 120342992, 120343163.
nLc6Cer => III3Fuc-nLc6Cer. GDP-L-fucose + nLc6Cer <=> GDP + III3Fuc-nLc6Cer (R06230, EC 2.4.1.65). Catalysed by galactoside 3(4)-fucosyltransferase 3: 120328347, 120333053, 120333431, 120342992, 120343163.
Type II B antigen => III3,IV2Fuca,IV3Gala-nLc4-Cer. Type II B antigen + GDP-L-fucose <=> III3,IV2Fuca,IV3Gala-nLc4-Cer + GDP (R13174, EC 2.4.1.65). Catalysed by galactoside 3(4)-fucosyltransferase 3: 120328347, 120333053, 120333431, 120342992, 120343163.
IV2Fuc-nLc4Cer => III3,IV2Fuc-nLc4Cer. GDP-L-fucose + IV2Fuc-nLc4Cer <=> GDP + III3,IV2Fuc-nLc4Cer (R06095, EC 2.4.1.65). Catalysed by galactoside 3(4)-fucosyltransferase 3: 120328347, 120333053, 120333431, 120342992, 120343163.
Type II A antigen => III3,IV2Fuca,IV3GalNAca-nLc4-Cer. Type II A antigen + GDP-L-fucose <=> III3,IV2Fuca,IV3GalNAca-nLc4-Cer + GDP (R13173, EC 2.4.1.65). Catalysed by galactoside 3(4)-fucosyltransferase 3: 120328347, 120333053, 120333431, 120342992, 120343163.
Paragloboside => III3Fuc-nLc4Cer. GDP-L-fucose + Paragloboside <=> GDP + III3Fuc-nLc4Cer (R06025, EC 2.4.1.65). Catalysed by galactoside 3(4)-fucosyltransferase 3: 120328347, 120333053, 120333431, 120342992, 120343163.
Sialyl-3-paragloboside => IV3NeuAc,III3Fuc-nLc4Cer. GDP-L-fucose + Sialyl-3-paragloboside <=> GDP + IV3NeuAc,III3Fuc-nLc4Cer (R06075, EC 2.4.1.65). Catalysed by galactoside 3(4)-fucosyltransferase 3: 120328347, 120333053, 120333431, 120342992, 120343163.
nLc8Cer => (Gal)4 (Glc)1 (GlcNAc)3 (LFuc)1 (Cer)1. GDP-L-fucose + nLc8Cer <=> GDP + G00084 (R06039, EC 2.4.1.65). Catalysed by galactoside 3(4)-fucosyltransferase 3: 120328347, 120333053, 120333431, 120342992, 120343163.
(Gal)4 (Glc)1 (GlcNAc)3 (LFuc)1 (Cer)1 => (Gal)4 (Glc)1 (GlcNAc)3 (LFuc)2 (Cer)1. GDP-L-fucose + G00084 <=> GDP + G00085 (R06222, EC 2.4.1.65). Catalysed by galactoside 3(4)-fucosyltransferase 3: 120328347, 120333053, 120333431, 120342992, 120343163.
(Gal)4 (Glc)1 (GlcNAc)3 (LFuc)2 (Cer)1 => (Gal)4 (Glc)1 (GlcNAc)3 (LFuc)3 (Cer)1. GDP-L-fucose + G00085 <=> GDP + G00086 (R06224, EC 2.4.1.65). Catalysed by galactoside 3(4)-fucosyltransferase 3: 120328347, 120333053, 120333431, 120342992, 120343163.

Modules complete in this genome
Glycosphingolipid biosynthesis, lacto-series, LacCer => Lc4Cer (M00070)
Glycosphingolipid biosynthesis, neolacto-series, LacCer => nLc4Cer (M00071)
